FAD biosynthesis in Natranaerobius trueperi

Class: Cofactor biosynthesis. Proteins placed by automatic annotation (unreviewed entries).

Sub-pathway: FAD from FMN
Step 1 of 1: FAD synthase (EC 2.7.7.2); riboflavin kinase (EC 2.7.1.26). Genes: ribF (CDO51_04270, A0A226C1N2)
  FMN + ATP + H(+) = FAD + diphosphate [RHEA:17237]
  riboflavin + ATP = FMN + ADP + H(+) [RHEA:14357]
